# Predicted complex DOLPP1-FAM193B-GPR183-NRXN3 and others
Organism: Homo sapiens
Complex Portal accession: CPX-18098

Components:
- GPR183 (G protein-coupled receptor 183, UniProt P32249)
- ORMDL2 (ORM1-like protein 2, UniProt Q53FV1)
- TMED8 (Protein TMED8, UniProt Q6PL24)
- DOLPP1 (Dolichyldiphosphatase 1, UniProt Q86YN1)
- FAM193B (Protein FAM193B, UniProt Q96PV7)
- NRXN3 (Neurexin-3, UniProt Q9Y4C0)

hu.MAP: huMAP3_06154.1
Evidence: machine learning method evidence used in automatic assertion (ECO:0008004)